A KEGG organism pathway
Organism: Francisella persica (Prokaryotes > Bacteria > other Gammaproteobacteria > Francisella)
Genes are placed on KEGG's reference pathway by orthology. The organism may not use every step.

Reactions
  meso-2,6-Diaminoheptanedioate => UDP-N-acetylmuramoyl-L-alanyl-gamma-D-glutamyl-meso-2,6-diaminopimelate. ATP + UDP-N-acetylmuramoyl-L-alanyl-D-glutamate + meso-2,6-Diaminoheptanedioate <=> ADP + Orthophosphate + UDP-N-acetylmuramoyl-L-alanyl-gamma-D-glutamyl-meso-2,6-diaminopimelate (R02788, EC 6.3.2.13). Catalysed by UDP-N-acetylmuramoyl-L-alanyl-D-glutamate--2,6-diaminopimelate ligase: ACH24_01565.
  UDP-N-acetylmuramoyl-L-alanyl-gamma-D-glutamyl-meso-2,6-diaminopimelate => UDP-N-acetylmuramoyl-L-alanyl-D-glutamyl-6-carboxy-L-lysyl-D-alanyl-D-alanine. ATP + UDP-N-acetylmuramoyl-L-alanyl-gamma-D-glutamyl-meso-2,6-diaminopimelate + D-Alanyl-D-alanine <=> ADP + Orthophosphate + UDP-N-acetylmuramoyl-L-alanyl-D-glutamyl-6-carboxy-L-lysyl-D-alanyl-D-alanine (R04617, EC 6.3.2.10). Catalysed by UDP-N-acetylmuramoyl-tripeptide--D-alanyl-D-alanine ligase: ACH24_01570.

The pathway described above: Lysine biosynthesis - Francisella persica
KEGG pathway fper00300
Class: Metabolism > Amino acid metabolism
